CRISPR-Cas system in Caloramator E03

Genome GCF_006016075.1 (Clostridia); 14 of 46 orthologous groups present.

- Cas3, CRISPR-Cas type I system-associated endonuclease/helicase Cas3 (COG1203): FDN13_RS10515 (WP_138980233.1, 769 aa)
- Csm5, CRISPR-Cas system type III CSM-effector complex subunit Csm5, RAMP superfamily Cas7 group (COG1332): FDN13_RS10380 (WP_138980183.1, 379 aa)
- Csm3, CRISPR-Cas system type III CSM-effector complex subunit Csm3, RAMP superfamily Cas7 group (COG1337): FDN13_RS10370 (WP_138980179.1, 277 aa)
- Cas2, CRISPR/Cas system-associated endoribonuclease Cas2 (COG1343): FDN13_RS10540 (WP_138980240.1, 87 aa)
- Cas10, CRISPR/Cas system-associated protein Cas10, large subunit of type III CRISPR-Cas systems, contains HD superfamily nuclease domain (COG1353): FDN13_RS10360 (WP_138980174.1, 756 aa)
- Csm2, CRISPR-Cas system type III CSM-effector complex small subunit Csm2 (COG1421): FDN13_RS10365 (WP_138980177.1, 170 aa)
- Cas4, CRISPR/Cas system-associated exonuclease Cas4, RecB family (COG1468): FDN13_RS10530 (WP_138980235.1, 164 aa)
- Cas1, CRISPR-Cas system-associated integrase Cas1 (COG1518): FDN13_RS10535 (WP_138980237.1, 330 aa)
- Csm4, CRISPR-Cas system type III CSM-effector complex subunit Csm4, RAMP superfamily Cas5 group (COG1567): FDN13_RS10375 (WP_168190140.1, 305 aa)
- Cas6, CRISPR/Cas system endoribonuclease Cas6, RAMP superfamily (COG1583): FDN13_RS10385 (WP_138980185.1, 217 aa), FDN13_RS10495 (WP_138980224.1, 244 aa)
- Cas5, CRISPR/Cas system-associated protein Cas5, RAMP superfamily (COG1688): FDN13_RS10510 (WP_138980231.1, 239 aa)
- Cas7, CRISPR-Cas system type I effector complex subunit Cas7,  RAMP superfamily (COG3649): FDN13_RS10505 (WP_207670880.1, 291 aa)
- Csm6, CRISPR-Cas system-associated protein Csm6, contains CARF domain (COG4006): FDN13_RS10355 (WP_138980172.1, 394 aa)
- Cas8b1, CRISPR-Cas system type I-B effector complex large subunit Cas8b1 (COG5938): FDN13_RS10500 (WP_138980226.1, 632 aa)
Not found in this genome: Cmr4 (COG1336), Cmr1 (COG1367), Csx1 (COG1517), Cmr6 (COG1604), Cmr3 (COG1769), Cas7 (COG1857), Cas3 (COG2254), Cmr5 (COG3337), Csa3 (COG3415), Cas9 (COG3513), Cas4 (COG4343), Cas6a (COG5551), Cas10d (COG5930), Cas12a (COG5931), Cas3f (COG5932), Cas5f (COG5933), Cas6e (COG5934), Cas6f (COG5935), Cas7f (COG5936), Cas8a4 (COG5937), Cas8b2 (COG5939), Cas8b3 (COG5940), Cas8c (COG5941), Cas8e (COG5942), Cas8f (COG5943), Cas8g1 (COG5944), Csb1gr7 (COG5945), Csb5gr5 (COG5946), Csc1gr5 (COG5947), Csc2gr7 (COG5948), Cse2gr11 (COG5949), Csx10gr5 (COG5950)
